Sporomusa acidovorans DSM 3132

Carbohydrate-active enzymes of this genome, by CAZy family (locus or protein name [GenBank protein]).
Taxonomy ID: 1123286
Lineage: cellular organisms; Bacteria; Bacillati; Bacillota; Negativicutes; Selenomonadales; Sporomusaceae; Sporomusa; Sporomusa acidovorans
Glycoside Hydrolases (GH) in 15 proteins; GlycosylTransferases (GT) in 56 proteins; Polysaccharide Lyases (PL) in 1 proteins; Carbohydrate Esterases (CE) in 8 proteins; Carbohydrate-Binding Modules (CBM) in 4 proteins

GH4 (1): SPACI_052920 (LicH) [XFO75177.1]
GH18 (2): SPACI_026750 [XFO72622.1]; SPACI_051110 [XFO75000.1]
GH23 (3): SPACI_026200 (MltF) [XFO72567.1]; SPACI_031440 (Mltc_2) [XFO73071.1]; SPACI_003690 (Mltc_1) [XFO70381.1]
GH26 (1): SPACI_002820 [XFO70294.1]
GH130 (1): SPACI_023860 [XFO72334.1]
GH171 (1): SPACI_052880 [XFO75173.1]
GHnc (1): SPACI_033430 [XFO73257.1]
GT2 (20): SPACI_051630 [XFO75052.1]; SPACI_054990 [XFO75379.1]; SPACI_051340 [XFO75023.1]; SPACI_051370 [XFO75026.1]; SPACI_041730 [XFO74064.1]; SPACI_027480 [XFO72695.1]; SPACI_008140 [XFO70814.1]; SPACI_008160 [XFO70816.1]; SPACI_051640 [XFO75053.1]; SPACI_014070 (Ppm1) [XFO71392.1]; SPACI_020410 [XFO71995.1]; SPACI_041840 [XFO74075.1]; SPACI_008150 [XFO70815.1]; SPACI_051610 [XFO75050.1]; SPACI_051360 [XFO75025.1]; SPACI_042370 [XFO74128.1]; SPACI_002450 [XFO70257.1]; SPACI_051350 [XFO75024.1]; SPACI_041820 [XFO74073.1]; SPACI_051190 (ArnC) [XFO75008.1]
GT4 (8): SPACI_011750 (EpsD) [XFO71160.1]; SPACI_023870 (Msha_1) [XFO72335.1]; SPACI_042780 (BshA) [XFO74169.1]; SPACI_042830 (Msha_3) [XFO74174.1]; SPACI_011770 (Epsf_1) [XFO71162.1]; SPACI_042560 (Msha_2) (fragment) [XFO74147.1]; SPACI_042580 [XFO74149.1]; SPACI_042550 [XFO74146.1]
GT4+GT2 (1): SPACI_041830 [XFO74074.1]
GT5 (2): SPACI_051770 (Glga_2) [XFO75062.1]; SPACI_001000 (Glga_1) [XFO70113.1]
GT9 (3): SPACI_018250 (Rfaq_1) [XFO71788.1]; SPACI_042820 [XFO74173.1]; SPACI_042750 (Rfaq_2) [XFO74166.1]
GT19 (1): SPACI_043060 (LpxB) [XFO74197.1]
GT26 (1): SPACI_027510 (TagA) [XFO72698.1]
GT28 (4): SPACI_003610 (Ugtp_1) [XFO70373.1]; SPACI_021190 (MurG) [XFO72073.1]; SPACI_024330 (Ugtp_2) [XFO72381.1]; SPACI_026040 (Ugtp_3) [XFO72551.1]
GT30 (1): SPACI_043040 (WaaA) [XFO74195.1]
GT35 (2): SPACI_051780 (Glgp_2) [XFO75063.1]; SPACI_001010 (Glgp_1) [XFO70114.1]
GT51 (3): SPACI_004930 (Mtga_1) [XFO70494.1]; SPACI_027520 (Mtga_2) [XFO72699.1]; SPACI_029940 (Mtga_3) [XFO72940.1]
GT84+GH189+GH94 (1): SPACI_039030 [XFO73796.1]
GT119 (4): SPACI_027730 (RodA) [XFO72720.1]; SPACI_055070 (Ftsw_2) [XFO75387.1]; SPACI_019800 (Mrdb_1) [XFO71935.1]; SPACI_021180 (Ftsw_1) [XFO72072.1]
GT121 (1): SPACI_019340 [XFO71889.1]
GTnc (3): SPACI_039230 (Mrdb_2) [XFO73816.1]; SPACI_015570 [XFO71527.1]; SPACI_042320 [XFO74123.1]
PLnc (1): SPACI_042590 [XFO74150.1]
CE4 (7): SPACI_046440 [XFO74534.1]; SPACI_026740 [XFO72621.1]; SPACI_002670 [XFO70279.1]; SPACI_000880 [XFO70101.1]; SPACI_027530 [XFO72700.1]; SPACI_037120 [XFO73605.1]; SPACI_014320 [XFO71417.1]
CE11 (1): SPACI_043110 (Lpxc_2) [XFO74202.1]
CBM34+GH13+GH77 (1): SPACI_001020 [XFO70115.1]
CBM48+GH13 (1): SPACI_000950 (GlgB) [XFO70108.1]
CBM50 (1): SPACI_040460 [XFO73938.1]
CBM50+CBM50 (1): SPACI_003260 [XFO70338.1]